# Lipoic acid metabolism - Fragilariopsis cylindrus
KEGG pathway fcy00785
Organism: Fragilariopsis cylindrus (Eukaryotes > Protists > Stramenopiles > Diatoms)
Genes are placed on KEGG's reference pathway by orthology. The organism may not use every step.
Only part of this genome's gene assignments is listed here.
Class: Metabolism > Metabolism of cofactors and vitamins

Pyruvate oxidation, pyruvate => acetyl-CoA (module M00307, complete in this genome):
1) Pyruvate + Thiamin diphosphate => 2-(alpha-Hydroxyethyl)thiamine diphosphate. Pyruvate + Thiamin diphosphate <=> 2-(alpha-Hydroxyethyl)thiamine diphosphate + CO2 (R00014, EC 1.2.4.1). Catalysed by pyruvate dehydrogenase E1 component subunit alpha: PDHE1-A (FRACYDRAFT_187383); pyruvate dehydrogenase E1 component subunit beta: FRACYDRAFT_225175.
2) 2-(alpha-Hydroxyethyl)thiamine diphosphate + Enzyme N6-(lipoyl)lysine <=> [Dihydrolipoyllysine-residue acetyltransferase] S-acetyldihydrolipoyllysine + Thiamin diphosphate (R03270, EC 1.2.4.1). Catalysed by pyruvate dehydrogenase E1 component subunit alpha: PDHE1-A; pyruvate dehydrogenase E1 component subunit beta: FRACYDRAFT_225175.
3) [Dihydrolipoyllysine-residue acetyltransferase] S-acetyldihydrolipoyllysine => Acetyl-CoA + Enzyme N6-(dihydrolipoyl)lysine. Acetyl-CoA + Enzyme N6-(dihydrolipoyl)lysine <=> CoA + [Dihydrolipoyllysine-residue acetyltransferase] S-acetyldihydrolipoyllysine (R02569, EC 2.3.1.12). Catalysed by pyruvate dehydrogenase E2 component (dihydrolipoyllysine-residue acetyltransferase): FRACYDRAFT_166615, FRACYDRAFT_170993, FRACYDRAFT_180836, FRACYDRAFT_267255.
Alternative to steps 1-3: Pyruvate => Acetyl-CoA. Pyruvate + CoA + NAD+ <=> Acetyl-CoA + CO2 + NADH + H+ (R00209, EC 1.2.1.104). Catalysed by pyruvate dehydrogenase E1 component subunit alpha: PDHE1-A; pyruvate dehydrogenase E1 component subunit beta: FRACYDRAFT_225175; dihydrolipoyl dehydrogenase: FRACYDRAFT_186500, DLDH (FRACYDRAFT_271375); pyruvate dehydrogenase E2 component (dihydrolipoyllysine-residue acetyltransferase): FRACYDRAFT_166615, FRACYDRAFT_170993, FRACYDRAFT_180836, FRACYDRAFT_267255.
4) Enzyme N6-(dihydrolipoyl)lysine <=> Enzyme N6-(lipoyl)lysine. Enzyme N6-(dihydrolipoyl)lysine + NAD+ <=> Enzyme N6-(lipoyl)lysine + NADH + H+ (R07618, EC 1.8.1.4). Catalysed by dihydrolipoyl dehydrogenase: FRACYDRAFT_186500, DLDH.

Lipoic acid biosynthesis, plants and bacteria, octanoyl-ACP => dihydrolipoyl-E2/H (module M00881, complete in this genome):
1) Octanoyl-[acp] => [Lipoyl-carrier protein E2]-N6-octanoyl-L-lysine. Octanoyl-[acp] + Lipoyl-carrier protein E2 <=> [Lipoyl-carrier protein E2]-N6-octanoyl-L-lysine + Acyl-carrier protein (R12427, EC 2.3.1.181). Catalysed by lipoyl(octanoyl) transferase: LipB_1 (FRACYDRAFT_185524), LipB_2 (FRACYDRAFT_239371).
2) [Lipoyl-carrier protein E2]-N6-octanoyl-L-lysine => Enzyme N6-(dihydrolipoyl)lysine. [Lipoyl-carrier protein E2]-N6-octanoyl-L-lysine + [Fe-S] cluster scaffold protein carrying a [4Fe-4S]2+ cluster + 2 S-Adenosyl-L-methionine + 2 Reduced [2Fe-2S] ferredoxin + 8 H+ <=> Enzyme N6-(dihydrolipoyl)lysine + [Fe-S] cluster scaffold protein + 2 Hydrogen sulfide + 4 Fe2+ + 2 L-Methionine + 2 5'-Deoxyadenosine + 2 Oxidized [2Fe-2S] ferredoxin (R12423, EC 2.8.1.8). Catalysed by lipoyl synthase: LipA_1 (FRACYDRAFT_172421), LipA_2 (FRACYDRAFT_270353).
3) From the substrate of step 1: Octanoyl-[acp] => [Glycine cleavage system H]-N6-octanoyl-L-lysine. Octanoyl-[acp] + Glycine cleavage system H <=> [Glycine cleavage system H]-N6-octanoyl-L-lysine + Acyl-carrier protein (R12428, EC 2.3.1.181). Catalysed by lipoyl(octanoyl) transferase: LipB_1, LipB_2.
4) [Glycine cleavage system H]-N6-octanoyl-L-lysine => Dihydrolipoylprotein. [Glycine cleavage system H]-N6-octanoyl-L-lysine + [Fe-S] cluster scaffold protein carrying a [4Fe-4S]2+ cluster + 2 S-Adenosyl-L-methionine + 2 Reduced [2Fe-2S] ferredoxin + 8 H+ <=> Dihydrolipoylprotein + [Fe-S] cluster scaffold protein + 2 Hydrogen sulfide + 4 Fe2+ + 2 L-Methionine + 2 5'-Deoxyadenosine + 2 Oxidized [2Fe-2S] ferredoxin (R12424, EC 2.8.1.8). Catalysed by lipoyl synthase: LipA_1, LipA_2.

Glycine cleavage system (module M00621, complete in this genome):
1) Glycine + Lipoylprotein <=> [Protein]-S8-aminomethyldihydrolipoyllysine + CO2 (R03425, EC 1.4.4.2). Catalysed by glycine cleavage system P protein (glycine dehydrogenase): GDCP (FRACYDRAFT_276117).
2) [Protein]-S8-aminomethyldihydrolipoyllysine + Tetrahydrofolate <=> Dihydrolipoylprotein + 5,10-Methylenetetrahydrofolate + Ammonia (R04125, EC 2.1.2.10). Catalysed by glycine cleavage system T protein (aminomethyltransferase): GDCT (FRACYDRAFT_224733), GDCT (FRACYDRAFT_230231).
3) Dihydrolipoylprotein <=> Lipoylprotein. Dihydrolipoylprotein + NAD+ <=> Lipoylprotein + NADH + H+ (R03815, EC 1.8.1.4). Catalysed by dihydrolipoyl dehydrogenase: FRACYDRAFT_186500, DLDH.
4) From the substrate of step 2: Glycine + Tetrahydrofolate => Ammonia + 5,10-Methylenetetrahydrofolate. Glycine + Tetrahydrofolate + NAD+ <=> 5,10-Methylenetetrahydrofolate + Ammonia + CO2 + NADH + H+ (R01221, EC 1.4.1.27). Catalysed by glycine cleavage system P protein (glycine dehydrogenase): GDCP; dihydrolipoyl dehydrogenase: FRACYDRAFT_186500, DLDH; glycine cleavage system T protein (aminomethyltransferase): GDCT; glycine cleavage system H protein: GDCH (FRACYDRAFT_222240), GDCH (FRACYDRAFT_275698).

Further reactions:
Links Enzyme N6-(dihydrolipoyl)lysine + 2-Methylpropanoyl-CoA and [Dihydrolipoyllysine-residue (2-methylpropanoyl)transferase] S-(2-methylpropanoyl)dihydrolipoyllysine. 2-Methylpropanoyl-CoA + Enzyme N6-(dihydrolipoyl)lysine <=> CoA + [Dihydrolipoyllysine-residue (2-methylpropanoyl)transferase] S-(2-methylpropanoyl)dihydrolipoyllysine (R02662, EC 2.3.1.168). Catalysed by 2-oxoisovalerate dehydrogenase E2 component (dihydrolipoyl transacylase): FRACYDRAFT_178096.
Links Enzyme N6-(dihydrolipoyl)lysine + (S)-2-Methylbutanoyl-CoA and [Dihydrolipoyllysine-residue (2-methylpropanoyl)transferase] S-(2-methylbutanoyl)dihydrolipoyllysine. (S)-2-Methylbutanoyl-CoA + Enzyme N6-(dihydrolipoyl)lysine <=> CoA + [Dihydrolipoyllysine-residue (2-methylpropanoyl)transferase] S-(2-methylbutanoyl)dihydrolipoyllysine (R03174, EC 2.3.1.168). Catalysed by 2-oxoisovalerate dehydrogenase E2 component (dihydrolipoyl transacylase): FRACYDRAFT_178096.
Links Enzyme N6-(dihydrolipoyl)lysine + 3-Methylbutanoyl-CoA and [Dihydrolipoyllysine-residue (2-methylpropanoyl)transferase] S-(3-methylbutanoyl)dihydrolipoyllysine. 3-Methylbutanoyl-CoA + Enzyme N6-(dihydrolipoyl)lysine <=> CoA + [Dihydrolipoyllysine-residue (2-methylpropanoyl)transferase] S-(3-methylbutanoyl)dihydrolipoyllysine (R04097, EC 2.3.1.168). Catalysed by 2-oxoisovalerate dehydrogenase E2 component (dihydrolipoyl transacylase): FRACYDRAFT_178096.
2-Oxoglutarate + Thiamin diphosphate => 3-Carboxy-1-hydroxypropyl-ThPP. 2-Oxoglutarate + Thiamin diphosphate <=> 3-Carboxy-1-hydroxypropyl-ThPP + CO2 (R00621, EC 1.2.4.2). Catalysed by 2-oxoglutarate dehydrogenase E1 component: OGDC_1 (FRACYDRAFT_232580).
3-Carboxy-1-hydroxypropyl-ThPP + Enzyme N6-(lipoyl)lysine <=> [Dihydrolipoyllysine-residue succinyltransferase] S-succinyldihydrolipoyllysine + Thiamin diphosphate (R03316, EC 1.2.4.2). Catalysed by 2-oxoglutarate dehydrogenase E1 component: OGDC_1.
Links Thiamin diphosphate + 3-Methyl-2-oxobutanoic acid and 2-Methyl-1-hydroxypropyl-ThPP. 3-Methyl-2-oxobutanoic acid + Thiamin diphosphate <=> 2-Methyl-1-hydroxypropyl-ThPP + CO2 (R07599, EC 1.2.4.4). Catalysed by 2-oxoisovalerate dehydrogenase E1 component subunit alpha: BCKDE1-A (FRACYDRAFT_186364); 2-oxoisovalerate dehydrogenase E1 component subunit beta: FRACYDRAFT_208648.
Links 2-Methyl-1-hydroxypropyl-ThPP + Enzyme N6-(lipoyl)lysine and Thiamin diphosphate + [Dihydrolipoyllysine-residue (2-methylpropanoyl)transferase] S-(2-methylpropanoyl)dihydrolipoyllysine. 2-Methyl-1-hydroxypropyl-ThPP + Enzyme N6-(lipoyl)lysine <=> [Dihydrolipoyllysine-residue (2-methylpropanoyl)transferase] S-(2-methylpropanoyl)dihydrolipoyllysine + Thiamin diphosphate (R07600, EC 1.2.4.4). Catalysed by 2-oxoisovalerate dehydrogenase E1 component subunit alpha: BCKDE1-A; 2-oxoisovalerate dehydrogenase E1 component subunit beta: FRACYDRAFT_208648.
Links Thiamin diphosphate + 4-Methyl-2-oxopentanoate and 3-Methyl-1-hydroxybutyl-ThPP. 4-Methyl-2-oxopentanoate + Thiamin diphosphate <=> 3-Methyl-1-hydroxybutyl-ThPP + CO2 (R07601, EC 1.2.4.4). Catalysed by 2-oxoisovalerate dehydrogenase E1 component subunit alpha: BCKDE1-A; 2-oxoisovalerate dehydrogenase E1 component subunit beta: FRACYDRAFT_208648.
Links 3-Methyl-1-hydroxybutyl-ThPP + Enzyme N6-(lipoyl)lysine and Thiamin diphosphate + [Dihydrolipoyllysine-residue (2-methylpropanoyl)transferase] S-(3-methylbutanoyl)dihydrolipoyllysine. 3-Methyl-1-hydroxybutyl-ThPP + Enzyme N6-(lipoyl)lysine <=> [Dihydrolipoyllysine-residue (2-methylpropanoyl)transferase] S-(3-methylbutanoyl)dihydrolipoyllysine + Thiamin diphosphate (R07602, EC 1.2.4.4). Catalysed by 2-oxoisovalerate dehydrogenase E1 component subunit alpha: BCKDE1-A; 2-oxoisovalerate dehydrogenase E1 component subunit beta: FRACYDRAFT_208648.
Links Thiamin diphosphate + (S)-3-Methyl-2-oxopentanoic acid and 2-Methyl-1-hydroxybutyl-ThPP. (S)-3-Methyl-2-oxopentanoic acid + Thiamin diphosphate <=> 2-Methyl-1-hydroxybutyl-ThPP + CO2 (R07603, EC 1.2.4.4). Catalysed by 2-oxoisovalerate dehydrogenase E1 component subunit alpha: BCKDE1-A; 2-oxoisovalerate dehydrogenase E1 component subunit beta: FRACYDRAFT_208648.
Links 2-Methyl-1-hydroxybutyl-ThPP + Enzyme N6-(lipoyl)lysine and Thiamin diphosphate + [Dihydrolipoyllysine-residue (2-methylpropanoyl)transferase] S-(2-methylbutanoyl)dihydrolipoyllysine. 2-Methyl-1-hydroxybutyl-ThPP + Enzyme N6-(lipoyl)lysine <=> [Dihydrolipoyllysine-residue (2-methylpropanoyl)transferase] S-(2-methylbutanoyl)dihydrolipoyllysine + Thiamin diphosphate (R07604, EC 1.2.4.4). Catalysed by 2-oxoisovalerate dehydrogenase E1 component subunit alpha: BCKDE1-A; 2-oxoisovalerate dehydrogenase E1 component subunit beta: FRACYDRAFT_208648.

Modules complete in this genome:
Glycine cleavage system (M00621)
Pyruvate oxidation, pyruvate => acetyl-CoA (M00307)
Lipoic acid biosynthesis, plants and bacteria, octanoyl-ACP => dihydrolipoyl-E2/H (M00881)
